# Cell cycle organisation > mitosis and meiosis > sister chromatid separation > meiosis II spindle orientation > regulatory protein (JASON)

Organism: Digitaria exilis
Source: MapMan bin assignment (PLAZA 5.0)

Genes assigned to this bin (4):
Dexi1A01G0005350 Dexi1B01G0005080 Dexi4A01G0020450 Dexi4B01G0019870

Identifier: 13.3.4.6.1
Parent bin: Cell cycle organisation > mitosis and meiosis > sister chromatid separation > meiosis II spindle orientation
